Organism: Anthoceros agrestis
Source: MapMan bin assignment (PLAZA 5.0)

Genes assigned to this bin (1):
- AagrBONN_evm.TU.Sc2ySwM_362.691

MapMan bin: Solute transport > carrier-mediated transport > ZIP family > metal cation transporter (ZTP)
Identifier: 24.2.11.4
Parent bin: Solute transport > carrier-mediated transport > ZIP family
